One subsystem of EMBL GEMs Lishizhenia tianjinensis CGMCC 1 7005, a genome-scale metabolic model of Lishizhenia tianjinensis CGMCC 1 7005: 3 reactions.
The model file names no subsystems; reactions are grouped by the subsystem or pathway that their identifiers have in BiGG, VMH, KEGG or MetaCyc, so a group may be only a fragment of its pathway.

reaction | equation | compartment | EC | gene rule | PMID
FAO10 | ATP + 9 CoA + 7 FAD + 8 H2O + 8 NAD+ + Octadecenoate (n-C18:1) => 9 Acetyl-CoA + AMP + 7 FADH2 + 8 H+ + 8 NADH + Diphosphate | cytosol | - | - | -
FAO11 | ATP + 8 CoA + 6 FAD + 7 H2O + Hexadecenoate (n-C16:1) + 7 NAD+ => 8 Acetyl-CoA + AMP + 6 FADH2 + 7 H+ + 7 NADH + Diphosphate | cytosol | - | - | -
Fatty acid oxidation (octadecanoate) | ATP + 9 CoA + 8 FAD + 8 H2O + 8 NAD+ + Octadecanoate (n-C18:0) => 9 Acetyl-CoA + AMP + 8 FADH2 + 8 H+ + 8 NADH + Diphosphate | cytosol | - | - | -

Subsystem: Fatty Acid Metabolism